# Oxidative phosphorylation - Platalea leucorodia (Eurasian spoonbill)
KEGG pathway plec00190
Organism: Platalea leucorodia (Eurasian spoonbill) (Eukaryotes > Animals > Birds > Pelecaniformes)
The steps and any description are KEGG's general ones. This genome's genes are matched to them by orthology.
Only part of this genome's gene assignments is listed here.
Class: Metabolism > Energy metabolism

Genes:
* UQCRH (309590833): ubiquinol-cytochrome c reductase subunit 6 [K00416]
* UQCR10 (309596539): ubiquinol-cytochrome c reductase subunit 9 [K00419]
* LOC309604273 (309604273): H+/K+-exchanging ATPase subunit alpha [K01542; EC 7.2.2.19]
* ATP4B (309586590): H+/K+-exchanging ATPase subunit beta [K01543; EC 7.2.2.19]
* ATP12A (309599255): non-gastric H+/K+-exchanging ATPase [K01544; EC 7.2.2.19]
* ATP5PB (309599171): F-type H+-transporting ATPase subunit b [K02127]
* ATP5ME (309602179): F-type H+-transporting ATPase subunit e [K02129]
* LOC309602003 (309602003): F-type H+-transporting ATPase subunit alpha [K02132]
* ATP5F1A (309602407): F-type H+-transporting ATPase subunit alpha [K02132]
* ATP5F1B (309600227): F-type H+-transporting ATPase subunit beta [K02133; EC 7.1.2.2]
* ATP5F1D (309599656): F-type H+-transporting ATPase subunit delta [K02134]
* ATP5F1C (309589352): F-type H+-transporting ATPase subunit gamma [K02136]
* ATP5PD (309597486): F-type H+-transporting ATPase subunit d [K02138]
* ATP6V1H (309597560): V-type H+-transporting ATPase subunit H [K02144]
* ATP6V1B1 (309592123): V-type H+-transporting ATPase subunit B [K02147]
* LOC309602028 (309602028): V-type H+-transporting ATPase subunit B [K02147]
* LOC309602664 (309602664): V-type H+-transporting ATPase subunit B [K02147]
* ATP6V1E1 (309588605): V-type H+-transporting ATPase subunit E [K02150]
* ATP6V0E2 (309590042): V-type H+-transporting ATPase subunit e [K02153]
* ATP6V0E1 (309596322): V-type H+-transporting ATPase subunit e [K02153]
* ATP6V0A4 (309590148): V-type H+-transporting ATPase subunit a [K02154]
* TCIRG1 (309593495): V-type H+-transporting ATPase subunit a [K02154]
* ATP6V0A2 (309596446): V-type H+-transporting ATPase subunit a [K02154]
* ATP6V0A1 (309600052): V-type H+-transporting ATPase subunit a [K02154]
* COX6C (309599204): cytochrome c oxidase subunit 6c [K02268]
* COX7B (309595620): cytochrome c oxidase subunit 7b [K02271]
* NDUFV3 (309586736): NADH dehydrogenase (ubiquinone) flavoprotein 3 [K03944]
* NDUFA8 (309597606): NADH dehydrogenase (ubiquinone) 1 alpha subcomplex subunit 8 [K03952]
* NDUFB2 (309588748): NADH dehydrogenase (ubiquinone) 1 beta subcomplex subunit 2 [K03958]
* NDUFB3 (309591591): NADH dehydrogenase (ubiquinone) 1 beta subcomplex subunit 3 [K03959]
* NDUFB5 (309594155): NADH dehydrogenase (ubiquinone) 1 beta subcomplex subunit 5 [K03961]
* NDUFB8 (309589086): NADH dehydrogenase (ubiquinone) 1 beta subcomplex subunit 8 [K03964]
* NDUFA13 (309599462): NADH dehydrogenase (ubiquinone) 1 alpha subcomplex subunit 13 [K11353]

Modules complete in this genome:
* V-type ATPase, eukaryotes (M00160)
